IMP biosynthesis via de novo pathway in Haloferax marisrubri

Class: Purine metabolism. Proteins placed by automatic annotation (unreviewed entries).

Sub-pathway: 5-amino-1-(5-phospho-D-ribosyl)imidazole from N(2)-formyl-N(1)-(5-phospho-D-ribosyl)glycinamide
Step 1 of 2: phosphoribosylformylglycinamidine synthase (EC 6.3.5.3). Genes: purL (AUR65_012200, A0A2P4NMW4), purS (AUR65_009455, A0A2P4NR56)
  N(2)-formyl-N(1)-(5-phospho-beta-D-ribosyl)glycinamide + L-glutamine + ATP + H2O = 2-formamido-N(1)-(5-O-phospho-beta-D-ribosyl)acetamidine + L-glutamate + ADP + phosphate + H(+) [RHEA:17129]
Step 1 of 2: phosphoribosylformylglycinamidine synthase (EC 6.3.5.3); glutaminase (EC 3.5.1.2). Genes: purQ (AUR65_009450, A0A2P4NR51)
  N(2)-formyl-N(1)-(5-phospho-beta-D-ribosyl)glycinamide + L-glutamine + ATP + H2O = 2-formamido-N(1)-(5-O-phospho-beta-D-ribosyl)acetamidine + L-glutamate + ADP + phosphate + H(+) [RHEA:17129]
  L-glutamine + H2O = L-glutamate + NH4(+) [RHEA:15889]
Step 2 of 2: phosphoribosylformylglycinamidine cyclo-ligase (EC 6.3.3.1). Genes: purM (AUR65_014725, A0A2P4NPA1)
  2-formamido-N(1)-(5-O-phospho-beta-D-ribosyl)acetamidine + ATP = 5-amino-1-(5-phospho-beta-D-ribosyl)imidazole + ADP + phosphate + H(+) [RHEA:23032]

Sub-pathway: 5-amino-1-(5-phospho-D-ribosyl)imidazole-4-carboxylate from 5-amino-1-(5-phospho-D-ribosyl)imidazole (N5-CAIR route)
Step 1 of 2: 5-(carboxyamino)imidazole ribonucleotide synthase (EC 6.3.4.18). Genes: purK (AUR65_001110, A0A2P4NWH2)
  5-amino-1-(5-phospho-beta-D-ribosyl)imidazole + hydrogencarbonate + ATP = 5-carboxyamino-1-(5-phospho-D-ribosyl)imidazole + ADP + phosphate + 2 H(+) [RHEA:19317]
Step 2 of 2: 5-(carboxyamino)imidazole ribonucleotide mutase (EC 5.4.99.18). Genes: purE (AUR65_001115, A0A2P4NWH8)
  5-carboxyamino-1-(5-phospho-D-ribosyl)imidazole + H(+) = 5-amino-1-(5-phospho-D-ribosyl)imidazole-4-carboxylate [RHEA:13193]

Sub-pathway: 5-amino-1-(5-phospho-D-ribosyl)imidazole-4-carboxamide from 5-amino-1-(5-phospho-D-ribosyl)imidazole-4-carboxylate
Step 1 of 2: phosphoribosylaminoimidazolesuccinocarboxamide synthase (EC 6.3.2.6). Genes: purC (AUR65_009470, A0A2P4NR57)
  5-amino-1-(5-phospho-D-ribosyl)imidazole-4-carboxylate + L-aspartate + ATP = (2S)-2-[5-amino-1-(5-phospho-beta-D-ribosyl)imidazole-4-carboxamido]succinate + ADP + phosphate + 2 H(+) [RHEA:22628]
Step 2 of 2: adenylosuccinate lyase (EC 4.3.2.2). Genes: AUR65_012410 (A0A2P4NN15)
  N(6)-(1,2-dicarboxyethyl)-AMP = fumarate + AMP [RHEA:16853]
  (2S)-2-[5-amino-1-(5-phospho-beta-D-ribosyl)imidazole-4-carboxamido]succinate = 5-amino-1-(5-phospho-beta-D-ribosyl)imidazole-4-carboxamide + fumarate [RHEA:23920]

Sub-pathway: IMP from 5-formamido-1-(5-phospho-D-ribosyl)imidazole-4-carboxamide
Step 1 of 1: IMP cyclohydrolase (EC 3.5.4.10). Genes: purO (AUR65_003950, A0A2P4NV19)
  IMP + H2O = 5-formamido-1-(5-phospho-D-ribosyl)imidazole-4-carboxamide [RHEA:18445]

Sub-pathway: N(1)-(5-phospho-D-ribosyl)glycinamide from 5-phospho-alpha-D-ribose 1-diphosphate
Step 1 of 2: amidophosphoribosyltransferase (EC 2.4.2.14). Genes: purF (AUR65_005375, A0A2P4NTP0)
  5-phospho-beta-D-ribosylamine + L-glutamate + diphosphate = 5-phospho-alpha-D-ribose 1-diphosphate + L-glutamine + H2O [RHEA:14905]
Step 2 of 2: phosphoribosylamine--glycine ligase (EC 6.3.4.13). Genes: purD (AUR65_001755, A0A2P4NVI1)
  5-phospho-beta-D-ribosylamine + glycine + ATP = N(1)-(5-phospho-beta-D-ribosyl)glycinamide + ADP + phosphate + H(+) [RHEA:17453]

Not placed at a step:
Other members. Genes: AUR65_012415 (A0A2P4NN17), AUR65_011065 (A0A2P4NS03)
